Chromatin organisation > post-translational histone modification > PRC1 bifunctional histone ubiquitination and methylation reader complex > core components > modification reader component LHP1
Fragaria vesca, MapMan bin assignment (PLAZA 5.0)

Identifier: 12.3.6.1.4
Parent bin: Chromatin organisation > post-translational histone modification > PRC1 bifunctional histone ubiquitination and methylation reader complex > core components

Genes assigned to this bin (1):
- FvH4_7g08280
